L-methionine biosynthesis via de novo pathway in Chryseobacterium cheonjiense

Class: Amino-acid biosynthesis. Proteins placed by automatic annotation (unreviewed entries).

Sub-pathway: L-homocysteine from O-succinyl-L-homoserine
Step 1 of 1. Genes: metZ (HHL20_11075, A0A7Y0A736)
  O-succinyl-L-homoserine + hydrogen sulfide = L-homocysteine + succinate [RHEA:27826]

Sub-pathway: L-homoserine from L-aspartate
Step 1 of 3: aspartate kinase (EC 2.7.2.4). Genes: HHL20_02220 (A0A7Y0A3Z7)
  L-aspartate + ATP = 4-phospho-L-aspartate + ADP [RHEA:23776]
Step 2 of 3: aspartate-semialdehyde dehydrogenase (EC 1.2.1.11). Genes: asd (HHL20_12030, A0A7Y0FJ12)
  L-aspartate 4-semialdehyde + phosphate + NADP(+) = 4-phospho-L-aspartate + NADPH + H(+) [RHEA:24284]

Sub-pathway: L-methionine from L-homocysteine (MetH route)
Step 1 of 1: methionine synthase (EC 2.1.1.13). Genes: metH (HHL20_11060, A0A7Y0A729)
  (6S)-5-methyl-5,6,7,8-tetrahydrofolate + L-homocysteine = (6S)-5,6,7,8-tetrahydrofolate + L-methionine [RHEA:11172]
